Lipid metabolism > fatty acid biosynthesis > citrate shuttle > mitochondrial dicarboxylate transporter
Oryza sativa Kitaake, MapMan bin assignment (PLAZA 5.0)

Identifier: 5.1.1.1
Parent bin: Lipid metabolism > fatty acid biosynthesis > citrate shuttle

Genes assigned to this bin (2):
- OsKitaake05g070600
- OsKitaake11g117900
